# Lipid metabolism > sphingolipid biosynthesis > sphingobase hydroxylase (SBH)

Organism: Oryza sativa Kitaake
Source: MapMan bin assignment (PLAZA 5.0)

Genes assigned to this bin (5):
OsKitaake01g267700 OsKitaake02g332000 OsKitaake06g087700 OsKitaake06g140800 OsKitaake07g237700

Identifier: 5.4.4
Parent bin: Lipid metabolism > sphingolipid biosynthesis
